Organism: Naumovozyma castellii. Proteins placed by automatic annotation (unreviewed entries).

Member: pyridoxal 5'-phosphate synthase (glutamine hydrolyzing) (EC 4.3.3.6). Genes: NCAS0H03630 (NCAS_0H03630, G0VJJ3)
  aldehydo-D-ribose 5-phosphate + D-glyceraldehyde 3-phosphate + L-glutamine = pyridoxal 5'-phosphate + L-glutamate + phosphate + 3 H2O + H(+) [RHEA:31507]

Pathway: pyridoxal 5'-phosphate biosynthesis (cofactor biosynthesis) in Naumovozyma castellii.
